MapMan bin: Vesicle trafficking > endocytic trafficking > Retromer-mediated protein recycling
Species: Actinidia chinensis
Database: MapMan bin assignment (PLAZA 5.0)
Identifier: 22.4.2
Parent bin: Vesicle trafficking > endocytic trafficking
Child terms with annotated genes: Vesicle trafficking > endocytic trafficking > Retromer-mediated protein recycling > Retromer complex (12); Vesicle trafficking > endocytic trafficking > Retromer-mediated protein recycling > regulatory factor (SNX1) (1); Vesicle trafficking > endocytic trafficking > Retromer-mediated protein recycling > regulatory factor (SNX2) (4); Vesicle trafficking > endocytic trafficking > Retromer-mediated protein recycling > BLOC-1 regulatory complex (4)

Vesicle trafficking > endocytic trafficking > Retromer-mediated protein recycling > Retromer complex (12):
Actinidia17000, Actinidia15258, Actinidia17419, Actinidia02709, Actinidia18673, Actinidia22952, Actinidia37644, Actinidia18895, Actinidia17538, Actinidia03179, Actinidia08676, Actinidia34250

Vesicle trafficking > endocytic trafficking > Retromer-mediated protein recycling > regulatory factor (SNX1) (1):
- Actinidia05405

Vesicle trafficking > endocytic trafficking > Retromer-mediated protein recycling > regulatory factor (SNX2) (4):
- Actinidia00656
- Actinidia07810
- Actinidia29729
- Actinidia32609

Vesicle trafficking > endocytic trafficking > Retromer-mediated protein recycling > BLOC-1 regulatory complex (4):
- Actinidia32596
- Actinidia26277
- Actinidia17612
- Actinidia23182
